Organism: Oryza glumaepatula
Source: PlantRegMap
Method: promoter scan with the factor's binding motif, no further support

Genes with the motif in their promoter (661):
OGLUM01G21090, OGLUM02G21760, OGLUM01G39030, OGLUM04G25040, OGLUM01G11460, OGLUM11G16800, OGLUM02G04870, OGLUM03G16180, OGLUM09G13070, OGLUM04G02360, OGLUM01G09710, OGLUM11G07880, OGLUM06G13550, OGLUM02G01570, OGLUM11G00110, OGLUM09G03430, OGLUM01G17890, OGLUM08G05940, OGLUM08G08750, OGLUM06G21430, OGLUM02G06420, OGLUM05G05060, OGLUM10G18340, OGLUM04G01820, OGLUM04G12020,
OGLUM02G25380, EPlOGLuG00000001229, OGLUM02G22220, OGLUM08G23170, OGLUM11G04350, OGLUM08G24900, EPlOGLuG00000002265, OGLUM01G44520, OGLUM01G40840, OGLUM01G20090, OGLUM01G03820, OGLUM01G31340, OGLUM04G17460, OGLUM06G02300, OGLUM10G11880, OGLUM04G28120, OGLUM10G02110, OGLUM03G07370, OGLUM10G02730, OGLUM07G19540, OGLUM09G09820, OGLUM01G47890, OGLUM03G21490, OGLUM09G10660, OGLUM03G25690,
EPlOGLuG00000002360, OGLUM07G00870, OGLUM05G08650, EPlOGLuG00000003177, OGLUM04G24520, OGLUM12G02880, OGLUM01G28760, OGLUM08G05310, OGLUM08G03870, EPlOGLuG00000002830, OGLUM07G14870, OGLUM02G28690, OGLUM12G05460, OGLUM04G23280, OGLUM07G09120, OGLUM05G20750, OGLUM07G04530, OGLUM03G27210, OGLUM07G00230, OGLUM08G06190, OGLUM01G15060, OGLUM05G14190, OGLUM07G01150, OGLUM04G24310, OGLUM01G24630,
OGLUM05G00810, EPlOGLuG00000000586, OGLUM10G10840, OGLUM07G03740, OGLUM02G00140, OGLUM01G30960, OGLUM07G23490, OGLUM06G15530, OGLUM12G18910, EPlOGLuG00000003367, OGLUM07G27220, OGLUM01G48990, OGLUM08G20960, OGLUM01G36600, OGLUM02G19200, OGLUM12G08160, OGLUM02G26790, OGLUM08G03530, OGLUM07G24050, OGLUM03G07810, OGLUM11G02350, EPlOGLuG00000000527, OGLUM01G47650, OGLUM08G01130, OGLUM12G21790,
OGLUM01G28160, OGLUM04G00600, OGLUM02G25490, OGLUM08G04750, OGLUM01G47620, OGLUM11G08200, EPlOGLuG00000003472, OGLUM10G13820, OGLUM10G08460, OGLUM03G36740, OGLUM08G17710, OGLUM06G13230, OGLUM02G17840, OGLUM01G33280, OGLUM01G46750, OGLUM11G06850, OGLUM10G18170, OGLUM02G39270, OGLUM01G03560, OGLUM04G09790, OGLUM03G07690, OGLUM06G27750, OGLUM12G07210, OGLUM08G21610, EPlOGLuG00000003407,
OGLUM09G08920, OGLUM01G13400, OGLUM01G35180, OGLUM03G25200, OGLUM11G13210, OGLUM01G14490, OGLUM03G41490, OGLUM02G04370, EPlOGLuG00000002154, OGLUM05G01800, OGLUM04G26850, OGLUM11G22070, OGLUM02G13690, OGLUM04G14830, EPlOGLuG00000001825, OGLUM03G37720, OGLUM07G02630, OGLUM11G11280, OGLUM01G11040, OGLUM10G12610, OGLUM06G26990, EPlOGLuG00000002909, OGLUM07G02550, OGLUM02G05590, OGLUM06G22810,
OGLUM12G06670, OGLUM09G18600, OGLUM04G15800, OGLUM01G48960, OGLUM07G22440, OGLUM12G17460, OGLUM12G15550, OGLUM04G22060, OGLUM05G27310, OGLUM01G48900, OGLUM04G21910, OGLUM01G38980, OGLUM01G02870, OGLUM08G24000, OGLUM06G29650, OGLUM06G02260, OGLUM10G14100, OGLUM04G25380, OGLUM07G02330, OGLUM10G12630, OGLUM12G05890, OGLUM12G08490, OGLUM02G19780, OGLUM11G20170, OGLUM11G08790,
OGLUM06G16900, EPlOGLuG00000002162, OGLUM01G45630, OGLUM10G15610, OGLUM11G09860, OGLUM08G17730, OGLUM05G18220, OGLUM09G16480, OGLUM08G08570, OGLUM11G03790, EPlOGLuG00000001647, OGLUM04G08490, OGLUM06G13650, OGLUM01G46080, OGLUM04G02330, OGLUM06G17400, OGLUM03G25850, OGLUM01G32410, OGLUM02G09600, OGLUM05G17180, OGLUM10G09630, OGLUM02G07840, OGLUM04G04470, OGLUM02G12690, OGLUM01G25160,
OGLUM04G12440, OGLUM01G40910, EPlOGLuG00000002036, OGLUM05G02790, OGLUM10G17850, OGLUM04G19780, OGLUM12G15070, OGLUM12G18670, OGLUM08G11480, OGLUM10G18660, OGLUM01G24830, OGLUM06G20240, OGLUM06G05250, OGLUM01G21900, OGLUM07G13040, OGLUM10G06310, OGLUM06G24400, OGLUM10G08220, OGLUM02G29780, OGLUM05G15180, OGLUM07G15200, EPlOGLuG00000003442, OGLUM04G00290, EPlOGLuG00000000744, OGLUM11G13990,
OGLUM12G19220, OGLUM07G22090, EPlOGLuG00000001858, OGLUM11G22860, OGLUM07G08820, OGLUM01G20140, OGLUM06G00590, OGLUM02G16590, OGLUM12G21930, OGLUM12G18720, OGLUM03G32620, OGLUM05G06690, EPlOGLuG00000000138, OGLUM05G20390, OGLUM05G29020, OGLUM06G18470, OGLUM01G33350, OGLUM07G20840, OGLUM09G19240, OGLUM06G21820, OGLUM03G07700, OGLUM10G00800, EPlOGLuG00000002676, OGLUM01G49220, OGLUM11G22240,
OGLUM05G23920, OGLUM02G39050, OGLUM06G24430, OGLUM06G16450, OGLUM03G07430, OGLUM11G06480, OGLUM12G05520, EPlOGLuG00000002307, OGLUM08G10070, OGLUM06G25710, OGLUM09G07580, EPlOGLuG00000001301, OGLUM07G00070, OGLUM02G15940, OGLUM05G15000, OGLUM05G21540, OGLUM03G31710, OGLUM07G02080, OGLUM03G34430, OGLUM08G11150, OGLUM06G00060, EPlOGLuG00000002017, OGLUM06G23000, OGLUM04G01880, OGLUM03G39870,
OGLUM01G48620, OGLUM08G05830, OGLUM03G00640, OGLUM02G26000, OGLUM07G18810, OGLUM11G20100, OGLUM01G07240, OGLUM03G22000, OGLUM06G22740, OGLUM03G16910, OGLUM07G06010, OGLUM11G09050, OGLUM07G04690, OGLUM07G23990, OGLUM10G18050, OGLUM07G21970, OGLUM11G17490, EPlOGLuG00000001559, OGLUM07G23360, OGLUM01G46900, OGLUM02G34590, OGLUM09G16970, OGLUM12G04800, OGLUM01G33110, OGLUM08G06130,
OGLUM06G25340, OGLUM02G01290, OGLUM10G09950, EPlOGLuG00000001446, OGLUM12G20480, OGLUM06G23300, OGLUM07G13780, OGLUM04G15010, OGLUM10G15930, OGLUM07G05200, OGLUM11G21640, OGLUM12G21720, OGLUM07G01780, OGLUM03G19780, OGLUM01G10290, OGLUM02G21040, OGLUM01G10780, OGLUM08G22640, OGLUM10G09920, OGLUM11G10240, OGLUM08G13510, OGLUM04G00190, OGLUM06G14100, OGLUM03G06340, OGLUM01G15880,
OGLUM01G23690, OGLUM03G39570, OGLUM02G35650, OGLUM01G43960, OGLUM12G17860, OGLUM01G46530, OGLUM07G23550, OGLUM10G05990, OGLUM07G00570, OGLUM08G22080, OGLUM10G04900, OGLUM11G21430, OGLUM05G17730, OGLUM03G01500, OGLUM05G07560, OGLUM12G09270, OGLUM10G00760, OGLUM02G09770, OGLUM07G26350, OGLUM04G25430, OGLUM12G13020, OGLUM02G20960, OGLUM01G03830, OGLUM06G01380, OGLUM01G03370,
EPlOGLuG00000001013, OGLUM02G24780, OGLUM12G21030, OGLUM07G18310, OGLUM11G22270, OGLUM10G16790, OGLUM01G26120, OGLUM04G06290, OGLUM11G09030, OGLUM10G19240, OGLUM12G00450, OGLUM10G09390, OGLUM01G48590, OGLUM02G28250, OGLUM09G03710, EPlOGLuG00000003340, OGLUM06G26900, OGLUM03G08760, OGLUM03G03820, OGLUM09G07860, EPlOGLuG00000001334, OGLUM02G11230, OGLUM03G26120, OGLUM02G37290, OGLUM01G22630,
OGLUM06G05320, OGLUM10G18030, OGLUM01G42830, OGLUM10G00060, OGLUM09G05320, OGLUM02G23040, OGLUM12G18020, OGLUM07G21090, OGLUM02G38660, OGLUM11G11740, OGLUM10G00550, EPlOGLuG00000003569, OGLUM08G25090, OGLUM12G11610, OGLUM10G13280, OGLUM05G09930, OGLUM12G21380, OGLUM01G23500, EPlOGLuG00000002702, OGLUM01G14930, OGLUM04G02730, OGLUM01G30920, OGLUM11G08380, OGLUM11G14360, OGLUM04G01420,
OGLUM06G05360, OGLUM01G06080, OGLUM06G06180, EPlOGLuG00000001547, EPlOGLuG00000000726, OGLUM01G08250, OGLUM03G30010, OGLUM08G00520, OGLUM06G25740, OGLUM02G37520, OGLUM09G12320, EPlOGLuG00000000196, OGLUM03G29350, OGLUM02G07970, OGLUM01G46970, OGLUM05G11500, OGLUM08G07990, OGLUM04G08740, OGLUM09G20640, OGLUM04G02350, OGLUM06G14560, OGLUM05G00110, OGLUM02G21250, OGLUM03G08770, OGLUM10G05240,
OGLUM11G03290, OGLUM06G26730, OGLUM08G05660, OGLUM03G36350, OGLUM11G17710, EPlOGLuG00000003440, OGLUM10G12700, OGLUM05G29170, OGLUM06G11640, OGLUM11G17010, OGLUM10G01170, OGLUM04G10590, OGLUM01G38230, OGLUM09G16920, OGLUM03G40340, OGLUM03G23560, OGLUM02G36690, OGLUM03G28100, OGLUM10G05390, OGLUM12G05450, OGLUM04G17940, OGLUM09G11180, OGLUM01G00670, OGLUM05G00880, OGLUM08G02820,
OGLUM02G05830, OGLUM03G06550, EPlOGLuG00000002942, OGLUM11G11370, OGLUM05G11140, OGLUM05G09940, OGLUM06G19260, OGLUM03G26660, OGLUM08G15470, OGLUM08G15370, OGLUM11G18100, OGLUM10G12620, OGLUM10G19580, OGLUM05G21040, OGLUM11G21310, EPlOGLuG00000003245, OGLUM11G17500, OGLUM05G00690, OGLUM05G17470, OGLUM10G01470, OGLUM02G38820, OGLUM05G24700, OGLUM02G17520, OGLUM12G09740, OGLUM08G22100,
OGLUM05G06110, OGLUM03G15900, OGLUM04G19370, OGLUM12G04160, OGLUM01G21030, OGLUM09G07740, OGLUM12G14830, OGLUM01G46600, OGLUM06G14400, OGLUM05G09280, OGLUM06G24480, OGLUM01G16530, OGLUM01G47610, OGLUM10G18650, OGLUM06G25580, OGLUM02G08750, OGLUM06G09360, OGLUM09G19570, OGLUM05G15270, OGLUM11G17530, OGLUM11G15520, EPlOGLuG00000003541, OGLUM09G20760, OGLUM03G16840, OGLUM07G08790,
OGLUM01G27100, OGLUM09G09570, OGLUM12G01740, OGLUM01G16870, OGLUM03G08530, OGLUM01G22130, EPlOGLuG00000000039, OGLUM02G23070, OGLUM05G14870, OGLUM03G38790, OGLUM06G20100, OGLUM03G34520, OGLUM12G02180, OGLUM01G22080, EPlOGLuG00000002095, OGLUM04G03730, OGLUM05G15960, OGLUM02G08640, OGLUM12G00160, OGLUM03G32190, EPlOGLuG00000001121, OGLUM10G05980, OGLUM01G15410, OGLUM04G12130, OGLUM11G20910,
OGLUM06G11410, OGLUM01G13180, OGLUM12G14840, OGLUM01G02400, OGLUM11G10740, OGLUM08G14540, OGLUM03G20400, OGLUM02G02300, OGLUM10G17490, EPlOGLuG00000003246, OGLUM03G07860, OGLUM05G26760, OGLUM05G24690, OGLUM11G16280, OGLUM09G20320, OGLUM05G25330, OGLUM10G07320, OGLUM02G38260, OGLUM04G16120, OGLUM05G07050, OGLUM06G21290, OGLUM02G33050, OGLUM06G01860, OGLUM02G35970, EPlOGLuG00000003174,
OGLUM02G12060, OGLUM01G14820, OGLUM09G16770, OGLUM05G05030, OGLUM03G30410, OGLUM02G27200, OGLUM01G24310, OGLUM06G26890, OGLUM05G02860, OGLUM09G06060, OGLUM01G17980, OGLUM11G02110, OGLUM08G23590, OGLUM12G06190, OGLUM06G08330, EPlOGLuG00000001874, OGLUM03G01250, OGLUM11G14620, OGLUM02G03490, OGLUM09G04890, OGLUM09G08600, OGLUM11G21870, OGLUM06G05330, OGLUM09G15510, OGLUM01G38430,
OGLUM12G09890, OGLUM08G05180, OGLUM12G13880, OGLUM10G08950, OGLUM07G27380, OGLUM03G03890, EPlOGLuG00000000805, OGLUM09G16350, OGLUM03G18260, OGLUM11G19020, OGLUM12G21110, OGLUM01G47130, OGLUM03G33850, OGLUM01G24160, OGLUM05G18360, EPlOGLuG00000000996, OGLUM04G18090, EPlOGLuG00000003551, OGLUM02G00550, OGLUM10G09400, OGLUM02G23890, OGLUM07G19810, OGLUM05G18720, OGLUM07G18380, OGLUM03G16340,
OGLUM07G23040, OGLUM05G23700, OGLUM11G02840, OGLUM05G24520, OGLUM05G14890, OGLUM04G24700, OGLUM11G19330, OGLUM02G22830, OGLUM12G16030, OGLUM05G16720, OGLUM03G22830, OGLUM06G09030, OGLUM12G13760, OGLUM01G38800, OGLUM06G12000, OGLUM02G20680, OGLUM04G09630, OGLUM03G27330, OGLUM06G20660, OGLUM12G06780, OGLUM07G16280, OGLUM08G00100, OGLUM05G00700, OGLUM04G02110, OGLUM07G19270,
OGLUM02G11040, OGLUM06G25690, OGLUM02G29030, OGLUM11G21440, OGLUM01G41940, OGLUM02G00570, OGLUM01G28130, OGLUM11G03360, OGLUM03G09390, OGLUM03G32780, OGLUM11G03410, OGLUM04G07430, OGLUM03G31060, OGLUM10G17320, OGLUM04G00590, OGLUM10G19550, EPlOGLuG00000002241, OGLUM08G03660, OGLUM02G09570, OGLUM06G12600, OGLUM05G12420, OGLUM05G14210, OGLUM06G12120, OGLUM08G07140, OGLUM03G03330,
OGLUM02G17390, OGLUM03G00200, OGLUM10G13370, EPlOGLuG00000003055, OGLUM11G00150, OGLUM05G02640, OGLUM02G35510, OGLUM10G00360, OGLUM08G02320, OGLUM06G14950, EPlOGLuG00000000964

Regulon: OGLUM01G35080 targets
